Organism: Sorghum bicolor
Source: MapMan bin assignment (PLAZA 5.0)

Genes assigned to this bin (4):
- LOC8085976 (endoglucanase 10)
- LOC8060203 (endoglucanase 12)
- LOC8084557 (endoglucanase 9)
- LOC8080226 (endoglucanase 12)

MapMan bin: Cell wall organisation > cellulose > cellulose synthase complex (CSC) > CSC components > class-A endo-1,4-beta-glucanase (KOR)
Identifier: 21.1.1.1.2
Parent bin: Cell wall organisation > cellulose > cellulose synthase complex (CSC) > CSC components
